Carbohydrate-active enzymes of one genome, by CAZy family (locus or protein name [GenBank protein]).
Glycoside Hydrolases (GH) in 4 proteins; Carbohydrate Esterases (CE) in 1 proteins; Carbohydrate-Binding Modules (CBM) in 2 proteins

GH13 (1): QJQ40_01925 [WHF53189.1]
GH65 (1): QJQ40_01920 [WHF53188.1]
CE9 (1): QJQ40_00690 [WHF53623.1]
CBM48+GH13 (2): QJQ40_00770 [WHF53639.1]; QJQ40_01930 [WHF53190.1]

Together, these records describe Mesomycoplasma ovipneumoniae NXNK2203.